A KEGG organism pathway
Organism: Pseudomyxococcus flavus (Prokaryotes > Bacteria > Myxococcota > Pseudomyxococcus)
Projected from a reference pathway through KEGG orthologs, so not all of it need apply to this organism.
Only part of this genome's gene assignments is listed here.

[Reaction sequence 1]
(1) L-Aspartate => Iminoaspartate. L-Aspartate + Oxygen <=> Iminoaspartate + Hydrogen peroxide (R00481, EC 1.4.3.16). Catalysed by L-aspartate oxidase: nadB (VZL07_38680).
(2) Iminoaspartate => Quinolinate. Quinolinate + 2 H2O + Orthophosphate <=> Iminoaspartate + Glycerone phosphate (R04292, EC 2.5.1.72). Catalysed by quinolinate synthase: nadA (VZL07_27830).
(3) Quinolinate => Nicotinate D-ribonucleotide. Nicotinate D-ribonucleotide + Diphosphate + CO2 <=> Quinolinate + 5-Phospho-alpha-D-ribose 1-diphosphate (R03348, EC 2.4.2.19). Catalysed by nicotinate-nucleotide pyrophosphorylase (carboxylating): nadC (VZL07_37890).
(4) Nicotinate D-ribonucleotide <=> Deamino-NAD+. ATP + Nicotinate D-ribonucleotide <=> Diphosphate + Deamino-NAD+ (R03005, EC 2.7.7.18). Catalysed by nicotinate-nucleotide adenylyltransferase: nadD (VZL07_36375).
(5) Deamino-NAD+ => NAD+. ATP + Deamino-NAD+ + L-Glutamine + H2O <=> AMP + Diphosphate + NAD+ + L-Glutamate (R00257, EC 6.3.5.1). Catalysed by NAD+ synthase (glutamine-hydrolysing): nadE (VZL07_10995).

[Further reactions]
Nicotinate D-ribonucleotide => Nicotinate D-ribonucleoside. Nicotinate D-ribonucleotide + H2O <=> Nicotinate D-ribonucleoside + Orthophosphate (R03346, EC 3.1.3.5). Catalysed by 5'/3'-nucleotidase: surE (VZL07_37850); 5'-nucleotidase / UDP-sugar diphosphatase: VZL07_28125.
Nicotinate D-ribonucleoside <=> Nicotinate. Nicotinate D-ribonucleoside + Orthophosphate <=> Nicotinate + alpha-D-Ribose 1-phosphate + H+ (R02295, EC 2.4.2.1). Catalysed by purine-nucleoside phosphorylase: deoD (VZL07_26255).
Deamino-NAD+ => Nicotinate D-ribonucleotide. Deamino-NAD+ + H2O <=> AMP + Nicotinate D-ribonucleotide (R03004, EC 3.6.1.22, 3.6.1.9). Catalysed by NAD+ diphosphatase: nudC (VZL07_16785); nucleoside triphosphate diphosphatase: mazG (VZL07_00215).
NAD+ => Nicotinamide D-ribonucleotide. NAD+ + H2O <=> AMP + Nicotinamide D-ribonucleotide (R00103, EC 3.6.1.22, 3.6.1.9). Catalysed by NAD+ diphosphatase: nudC; nucleoside triphosphate diphosphatase: mazG.
Nicotinamide D-ribonucleotide <=> NAD+. ATP + Nicotinamide D-ribonucleotide <=> Diphosphate + NAD+ (R00137, EC 2.7.7.18). Catalysed by nicotinate-nucleotide adenylyltransferase: nadD.
NAD+ <=> NADP+. NADPH + NAD+ <=> NADP+ + NADH (R00112, EC 1.6.1.1). Catalysed by NAD(P) transhydrogenase: sthA (VZL07_26795).
Nicotinamide D-ribonucleotide => Nicotinamide-beta-riboside. Nicotinamide D-ribonucleotide + H2O <=> Nicotinamide-beta-riboside + Orthophosphate (R02323, EC 3.1.3.5). Catalysed by 5'/3'-nucleotidase: surE; 5'-nucleotidase / UDP-sugar diphosphatase: VZL07_28125.
Nicotinamide-beta-riboside <=> Nicotinamide. Nicotinamide-beta-riboside + Orthophosphate <=> Nicotinamide + alpha-D-Ribose 1-phosphate (R02294, EC 2.4.2.1). Catalysed by purine-nucleoside phosphorylase: deoD.

Name of this pathway: Nicotinate and nicotinamide metabolism - Pseudomyxococcus flavus
KEGG pathway pfly00760
Class: Metabolism > Metabolism of cofactors and vitamins

[Modules complete in this genome]
NAD biosynthesis, aspartate => quinolinate => NAD (M00115)
